L-histidine biosynthesis in Petrocella atlantisensis

Class: Amino-acid biosynthesis. Proteins placed by automatic annotation (unreviewed entries).

Sub-pathway: L-histidine from 5-phospho-alpha-D-ribose 1-diphosphate
Step 1 of 9: ATP phosphoribosyltransferase (EC 2.4.2.17). Genes: hisG (PATL70BA_0097, A0A3P7RSE3)
  1-(5-phospho-beta-D-ribosyl)-ATP + diphosphate = 5-phospho-alpha-D-ribose 1-diphosphate + ATP [RHEA:18473]
Step 3 of 9: phosphoribosyl-AMP cyclohydrolase (EC 3.5.4.19); phosphoribosyl-ATP diphosphatase (EC 3.6.1.31). Genes: hisIE (PATL70BA_0104, A0A3P7P6G9)
  1-(5-phospho-beta-D-ribosyl)-5'-AMP + H2O = 1-(5-phospho-beta-D-ribosyl)-5-[(5-phospho-beta-D-ribosylamino)methylideneamino]imidazole-4-carboxamide [RHEA:20049]
  1-(5-phospho-beta-D-ribosyl)-ATP + H2O = 1-(5-phospho-beta-D-ribosyl)-5'-AMP + diphosphate + H(+) [RHEA:22828]
Step 4 of 9: 1-(5-phosphoribosyl)-5-[(5-phosphoribosylamino)methylideneamino]imidazole-4-carboxamide isomerase (EC 5.3.1.16). Genes: hisA (PATL70BA_0102, A0A3P7PRW6)
  1-(5-phospho-beta-D-ribosyl)-5-[(5-phospho-beta-D-ribosylamino)methylideneamino]imidazole-4-carboxamide = 5-[(5-phospho-1-deoxy-D-ribulos-1-ylimino)methylamino]-1-(5-phospho-beta-D-ribosyl)imidazole-4-carboxamide [RHEA:15469]
Step 5 of 9: imidazole glycerol-phosphate synthase (EC 4.3.2.10). Genes: hisF (PATL70BA_0103, A0A3P7RSF3)
  5-[(5-phospho-1-deoxy-D-ribulos-1-ylimino)methylamino]-1-(5-phospho-beta-D-ribosyl)imidazole-4-carboxamide + L-glutamine = D-erythro-1-(imidazol-4-yl)glycerol 3-phosphate + 5-amino-1-(5-phospho-beta-D-ribosyl)imidazole-4-carboxamide + L-glutamate + H(+) [RHEA:24793]
Step 5 of 9: imidazole glycerol-phosphate synthase (EC 4.3.2.10); glutaminase (EC 3.5.1.2). Genes: hisH (PATL70BA_0101, A0A3P7NXA4)
  5-[(5-phospho-1-deoxy-D-ribulos-1-ylimino)methylamino]-1-(5-phospho-beta-D-ribosyl)imidazole-4-carboxamide + L-glutamine = D-erythro-1-(imidazol-4-yl)glycerol 3-phosphate + 5-amino-1-(5-phospho-beta-D-ribosyl)imidazole-4-carboxamide + L-glutamate + H(+) [RHEA:24793]
  L-glutamine + H2O = L-glutamate + NH4(+) [RHEA:15889]
Step 6 of 9: imidazoleglycerol-phosphate dehydratase (EC 4.2.1.19). Genes: hisB (PATL70BA_0100, A0A3P7RYT8)
  D-erythro-1-(imidazol-4-yl)glycerol 3-phosphate = 3-(imidazol-4-yl)-2-oxopropyl phosphate + H2O [RHEA:11040]
Step 7 of 9: histidinol-phosphate transaminase (EC 2.6.1.9). Genes: hisC (PATL70BA_0099, A0A3P7PAA1), hisC (PATL70BA_3124, A0A3P7PG77)
  L-histidinol phosphate + 2-oxoglutarate = 3-(imidazol-4-yl)-2-oxopropyl phosphate + L-glutamate [RHEA:23744]
Step 8 of 9: histidinol-phosphatase (EC 3.1.3.15). Genes: PATL70BA_3131 (A0A3P7P680)
  L-histidinol phosphate + H2O = L-histidinol + phosphate [RHEA:14465]
Step 9 of 9: histidinol dehydrogenase (EC 1.1.1.23). Genes: hisD (PATL70BA_0098, A0A3P7PN12)
  L-histidinol + 2 NAD(+) + H2O = L-histidine + 2 NADH + 3 H(+) [RHEA:20641]

Not placed at a step:
Other members. Genes: hisZ (PATL70BA_0096, A0A3P7NSQ8)
